Reactions with no subsystem in Streptococcus didelphis DSM 15616
Subsystem of EMBL GEMs Streptococcus didelphis DSM 15616, a genome-scale metabolic model of Streptococcus didelphis DSM 15616. It holds 7 reactions and 5 genes.

1. Hydroxymethylglutaryl CoA synthase (ir) (HMGCOASi), EC 2.3.3.10
   Acetoacetyl-CoA + Acetyl-CoA + H2O -> CoA + H+ + Hydroxymethylglutaryl CoA  (cytosol)
   Genes: A3GU_RS0102100 [WP_018365886_1]

2. Hydroxymethylglutaryl CoA reductase (ir) (HMGCOARi), EC 1.1.1.34
   2 H+ + 2 NADPH + Hydroxymethylglutaryl CoA -> CoA + 2 NADP+ + R Mevalonate  (cytosol)
   Genes: A3GU_RS0102095 [WP_018365885_1]

3. IMP cyclohydrolase (ICH), EC 3.5.4.10
   5-Formamido-1-(5-phospho-D-ribosyl)imidazole-4-carboxamide -> H2O + IMP  (cytosol)
   Genes: purH [WP_018367228_1]

4. Nicotinate phosphoribosyltransferase (NCTPPRT)
   Nicotinate D-ribonucleotide + Diphosphate <-> H+ + Nicotinate + 5-Phospho-alpha-D-ribose 1-diphosphate  (cytosol)
   Genes: A3GU_RS0106220 [WP_018366679_1]

5. Phosphoglycerate mutase (PGM_1), EC 5.4.2.12
   3-Phospho-D-glycerate <-> D-Glycerate 2-phosphate  (cytosol)
   Genes: A3GU_RS0101180 [WP_018365705_1]

6. Succinyldiaminopimelate transaminase (SDPTAi), EC 2.6.1.17
   L-Glutamate + N-Succinyl-2-L-amino-6-oxoheptanedioate -> 2-Oxoglutarate + N-Succinyl-LL-2,6-diaminoheptanedioate  (cytosol)

7. Biomass reaction (Growth)
   0.000215957 10-Formyltetrahydrofolate + 0.497466 L-Alanine + 0.000215957 S-Adenosyl-L-methionine + 0.286451 L-Arginine + 0.233442 L-Asparagine + 0.233442 L-Aspartate + 52.4155 ATP + 0.00504062 Calcium + 0.00504062 Chloride + 0.000557809 CoA + 9.68419e-05 Co2+ + 0.129292 CTP + 0.000686609 Cu2+ + 0.0886878 L-Cysteine + 0.0253397 DATP + 0.0261638 DCTP + 0.0261638 DGTP + 0.0253397 DTTP + 0.000215957 FAD + 0.00650293 Fe2+ + 0.00756142 Fe3+ + 0.254849 L-Glutamine + 0.254849 L-Glutamate + 0.59329 Glycine + 0.208303 GTP + 47.0666 H2O + 0.0917461 L-Histidine + 0.281354 L-Isoleucine + 0.189029 Potassium + 0.436303 L-Leucine + 0.332324 L-Lysine + 0.148832 L-Methionine + 0.00840103 Magnesium + 0.000215957 5,10-Methylenetetrahydrofolate + 0.000669178 Mn2+ + 9.68419e-05 Menaquinol 8 + 0.00177318 NAD+ + 0.000432883 NADP+ + 0.179414 L-Phenylalanine + 0.214074 L-Proline + 0.000215957 Pyridoxal 5'-phosphate + 0.000215957 Riboflavin + 0.208977 L-Serine + 0.004201 Sulfate + 0.000215957 5,6,7,8-Tetrahydrofolate + 0.000215957 Thiamine diphosphate + 0.245675 L-Threonine + 0.0550478 L-Tryptophan + 0.133541 L-Tyrosine + 0.0968419 Undecaprenyl-diphospho-N-acetylmuramoyl-(N-acetylglucosamine)-L-ala-D-glu-meso-2,6-diaminopimeloyl-D-ala-D-ala + 0.139553 UTP + 0.409798 L-Valine + 0.000330231 Zinc -> 52.2462 ADP + 52.2462 H+ + 52.242 Phosphate + 0.749462 Diphosphate  (cytosol)